Oxalate degradation in Polynucleobacter wuianus

Class: Metabolic intermediate degradation. Proteins placed by automatic annotation (unreviewed entries).

Sub-pathway: CO(2) and formate from oxalate
Step 1 of 2: formyl-CoA transferase (EC 2.8.3.16). Genes: frc (A8O14_07240, A0A191UFT4), frc (A8O14_07250, A0A191UG39)
  formyl-CoA + oxalate = oxalyl-CoA + formate [RHEA:16545]
